# RNA biosynthesis > transcriptional regulation > B3  transcription factor superfamily > transcription factor (ARF)

Organism: Capsicum annuum
Source: MapMan bin assignment (PLAZA 5.0)

Genes assigned to this bin (24):
CAN.G1415.22, CAN.G567.23, CAN.G801.15, CAN.G79.95, CAN.G1271.14, CAN.G855.50, CAN.G2163.1, CAN.G1664.4, CAN.G363.34, CAN.G63.5, CAN.G521.4, CAN.G792.34, CAN.G801.14, CAN.G178.13, CAN.G509.3, CAN.G843.19, CAN.G255.8, CAN.G106.14, CAN.G178.14, CAN.G520.38, CAN.G631.34, CAN.G1001.47, CAN.G600.4, CAN.G631.7

Identifier: 15.5.5.1
Parent bin: RNA biosynthesis > transcriptional regulation > B3  transcription factor superfamily
